Organism: Mus musculus
Source: Rat Genome Database disease ontology annotations
Evidence codes: ISO sequence orthology

Genes annotated directly (1):
- Stat3 (signal transducer and activator of transcription 3): ISO from OMIM; ISO from ClinVar PMID:17676033

Disease: infantile onset multisystem autoimmune disease 1
An infantile onset multisystem autoimmune disease characterized by early childhood onset of a spectrum of autoimmune disorders affecting multiple organs that has material basis in heterozygous gain of function mutation in the STAT3 gene on chromosome 17q21.
Identifier: DOID:0061160
Synonyms: ADMIO1; STAT3-related early-onset multisystem autoimmune disease
Parent terms: is a autosomal dominant disease; is a infantile onset multisystem autoimmune disease
